Organism: Schaalia turicensis ACS-279-V-Col4. Proteins placed by automatic annotation (unreviewed entries).

Sub-pathway: (4-hydroxyphenyl)pyruvate from prephenate (NAD(+) route)
Step 1 of 1: prephenate dehydrogenase (EC 1.3.1.12). Genes: HMPREF9241_00829 (K0Z290)
  prephenate + NAD(+) = 3-(4-hydroxyphenyl)pyruvate + CO2 + NADH [RHEA:13869]

Pathway: L-tyrosine biosynthesis (amino-acid biosynthesis) in Schaalia turicensis ACS-279-V-Col4.
